Organism: Sulfuricurvum kujiense DSM 16994. Proteins placed by automatic annotation (unreviewed entries).

Sub-pathway: L-valine from pyruvate
Step 1 of 4: acetolactate synthase (EC 2.2.1.6). Genes: Sulku_1487 (E4TZP2), Sulku_1488 (E4TZP3)
  2 pyruvate + H(+) = (2S)-2-acetolactate + CO2 [RHEA:25249]
Step 2 of 4: ketol-acid reductoisomerase (NADP(+)) (EC 1.1.1.86); ketol-acid reductoisomerase [NAD(P)(+)] (EC 1.1.1.383). Genes: ilvC (Sulku_0583, E4U0F2)
  (2R)-2,3-dihydroxy-3-methylbutanoate + NADP(+) = (2S)-2-acetolactate + NADPH + H(+) [RHEA:22068]
  (2R,3R)-2,3-dihydroxy-3-methylpentanoate + NADP(+) = (S)-2-ethyl-2-hydroxy-3-oxobutanoate + NADPH + H(+) [RHEA:13493]
Step 3 of 4: dihydroxy-acid dehydratase (EC 4.2.1.9). Genes: ilvD (Sulku_2417, E4TYD2)
  (2R,3R)-2,3-dihydroxy-3-methylpentanoate = (S)-3-methyl-2-oxopentanoate + H2O [RHEA:27694]
  (2R)-2,3-dihydroxy-3-methylbutanoate = 3-methyl-2-oxobutanoate + H2O [RHEA:24809]
Step 4 of 4: branched-chain-amino-acid transaminase (EC 2.6.1.42). Genes: ilvE (Sulku_0230, E4TXY4)
  L-valine + 2-oxoglutarate = 3-methyl-2-oxobutanoate + L-glutamate [RHEA:24813]
  L-isoleucine + 2-oxoglutarate = (S)-3-methyl-2-oxopentanoate + L-glutamate [RHEA:24801]
  L-leucine + 2-oxoglutarate = 4-methyl-2-oxopentanoate + L-glutamate [RHEA:18321]

Pathway: L-valine biosynthesis (amino-acid biosynthesis) in Sulfuricurvum kujiense DSM 16994.
